Pathway: Cobalamin transport and metabolism - Cytobacillus spongiae
KEGG pathway cspg04980
Organism: Cytobacillus spongiae (Prokaryotes > Bacteria > Bacilli > Cytobacillus)
Genes are placed on KEGG's reference pathway by orthology. The organism may not use every step.
Class: Organismal Systems > Digestive system

Interactions and regulation (reference wiring, genes placed by orthology)
* Key: -> activation, -| inhibition, => induced expression, =| repressed expression, --- binding, -+- dissociation, ..> indirect effect, -/- lost interaction, ... state change.
* LS684_01415 [MMAB]/LS684_04050 [MMAB]/LS684_23160 [MMAB] -> Cob(II)alamin (binding/association)
* Cobamide coenzyme -> scpA/LS684_14020 [MUT]
* Cobamide coenzyme --- meaB
* meaB --- scpA/LS684_14020 [MUT]

Genes
* LS684_01415: cob(I)yrinic acid a,c-diamide adenosyltransferase [K00798; EC 2.5.1.17]
* LS684_04050: cob(I)yrinic acid a,c-diamide adenosyltransferase [K00798; EC 2.5.1.17]
* LS684_23160: cob(I)yrinic acid a,c-diamide adenosyltransferase [K00798; EC 2.5.1.17]
* meaB (LS684_14010): methylmalonyl Co-A mutase-associated GTPase MeaB [K07588; EC 3.6.5.-]
* scpA (LS684_14015): methylmalonyl-CoA mutase [K01847; EC 5.4.99.2]
* LS684_14020: methylmalonyl-CoA mutase subunit beta [K01847; EC 5.4.99.2]
* metH (LS684_21425): methionine synthase [K00548; EC 2.1.1.13]
